Organism: Helianthus annuus
Source: MapMan bin assignment (PLAZA 5.0)

Genes assigned to this bin (3):
- HanXRQChr12g0371451
- HanXRQChr12g0383441
- HanXRQChr17g0570251

MapMan bin: Polyamine metabolism > spermidine biosynthesis > spermidine synthase
Identifier: 8.2.2
Parent bin: Polyamine metabolism > spermidine biosynthesis
